Organism: Physcomitrium patens
Source: MapMan bin assignment (PLAZA 5.0)

Genes assigned to this bin (1):
- LOC112280580 (uncharacterized LOC112280580)

MapMan bin: Protein biosynthesis > mRNA quality control > NGD No-Go Decay > peptidyl-tRNA hydrolase (VMS1)
Identifier: 17.3.3.3
Parent bin: Protein biosynthesis > mRNA quality control > NGD No-Go Decay
